# Protein biosynthesis > mRNA quality control > NMD Nonsense-Mediated Decay > eRF1-eRF3 aberrant mRNA detection complex > GTPase component eRF3

Organism: Prasinoderma coloniale
Source: MapMan bin assignment (PLAZA 5.0)

Genes assigned to this bin (1):
- PRCOL_00006751

Identifier: 17.3.2.1.2
Parent bin: Protein biosynthesis > mRNA quality control > NMD Nonsense-Mediated Decay > eRF1-eRF3 aberrant mRNA detection complex
